Coenzyme A biosynthesis in Streptomyces shenzhenensis

Class: Cofactor biosynthesis. Proteins placed by automatic annotation (unreviewed entries).

Sub-pathway: CoA from (R)-pantothenate
Step 1 of 5: pantothenate kinase (EC 2.7.1.33). Genes: coaX (CTZ28_37035, A0A3M0HY40), coaA (CTZ28_02945, A0A3M0IIF8)
  (R)-pantothenate + ATP = (R)-4'-phosphopantothenate + ADP + H(+) [RHEA:16373]
Step 3 of 5: phosphopantothenoylcysteine decarboxylase (EC 4.1.1.36); phosphopantothenate--cysteine ligase (CTP) (EC 6.3.2.5). Genes: coaBC (CTZ28_07250, A0A3M0IIW0)
  N-[(R)-4-phosphopantothenoyl]-L-cysteine + H(+) = (R)-4'-phosphopantetheine + CO2 [RHEA:16793]
  (R)-4'-phosphopantothenate + L-cysteine + CTP = N-[(R)-4-phosphopantothenoyl]-L-cysteine + CMP + diphosphate + H(+) [RHEA:19397]
Step 4 of 5: pantetheine-phosphate adenylyltransferase (EC 2.7.7.3). Genes: coaD (CTZ28_19075, A0A3M0IDQ7)
  (R)-4'-phosphopantetheine + ATP + H(+) = 3'-dephospho-CoA + diphosphate [RHEA:19801]
Step 5 of 5: dephospho-CoA kinase (EC 2.7.1.24). Genes: coaE (CTZ28_05175, A0A3M0IES1)
  3'-dephospho-CoA + ATP = ADP + CoA + H(+) [RHEA:18245]
